Vesicle trafficking > endocytic trafficking > Retromer-mediated protein recycling > regulatory factor (SNX2)
Beta vulgaris, MapMan bin assignment (PLAZA 5.0)

Identifier: 22.4.2.3
Parent bin: Vesicle trafficking > endocytic trafficking > Retromer-mediated protein recycling

Genes assigned to this bin (2):
- EL10Ac2g04906
- EL10Ac7g15922
